Organism: Rattus norvegicus (translated from human by orthology)

Regulation collected from pathway and interaction resources:
Myc (Myc proto-oncogene protein) inhibits [this gene product] [SPIKE; PMID 17093053]
A0A0G2JSI8 regulates transcription of [this gene product] [HTRIdb; PMID 20610535]
Foxp3 regulates transcription of [this gene product] [HTRIdb; PMID 20554955]

Target: Setbp1
Identifier: A0A8I6A7F2